Organism: Nocardia brasiliensis ATCC 700358. Proteins placed by automatic annotation (unreviewed entries).

Sub-pathway: (S)-allantoin from urate
Step 1 of 3: factor independent urate hydroxylase (EC 1.7.3.3). Genes: O3I_016180 (K0EUK2), O3I_039235 (K0F7V3)
  urate + O2 + H2O = 5-hydroxyisourate + H2O2 [RHEA:21368]

Pathway: urate degradation (purine metabolism) in Nocardia brasiliensis ATCC 700358.
